# Polycyclic aromatic hydrocarbon degradation - Micromonospora carbonacea
KEGG pathway mcab00624
Organism: Micromonospora carbonacea (Prokaryotes > Bacteria > Actinomycetota > Micromonospora)
Projected from a reference pathway through KEGG orthologs, so not all of it need apply to this organism.
Class: Metabolism > Xenobiotics biodegradation and metabolism

Reactions
3,4-Dihydroxybenzoate => 3-Carboxy-cis,cis-muconate. 3,4-Dihydroxybenzoate + Oxygen <=> 3-Carboxy-cis,cis-muconate (R01631, EC 1.13.11.3). Catalysed by protocatechuate 3,4-dioxygenase, alpha subunit: pcaG (HXZ27_12020); protocatechuate 3,4-dioxygenase, beta subunit: pcaH (HXZ27_12015).
3,4-Dihydroxybenzoate => 4-Carboxy-2-hydroxymuconate semialdehyde. 3,4-Dihydroxybenzoate + Oxygen <=> 4-Carboxy-2-hydroxymuconate semialdehyde (R01632, EC 1.13.11.8). Catalysed by protocatechuate 4,5-dioxygenase, beta chain: HXZ27_14810.
